Organism: Eucalyptus grandis
Source: MapMan bin assignment (MapMan 3, Phytozome 201)

Genes assigned to this bin (1):
- choline

MapMan bin: lipid metabolism
Identifier: 11.1013
Parent bin: lipid metabolism
